L-lysine degradation via saccharopine pathway in Falco tinnunculus

Class: Amino-acid degradation. Proteins placed by automatic annotation (unreviewed entries).

Sub-pathway: glutaryl-CoA from L-lysine
Step 1 of 6: saccharopine dehydrogenase (NAD(+), L-glutamate-forming) (EC 1.5.1.9); saccharopine dehydrogenase (NADP(+), L-lysine-forming) (EC 1.5.1.8). Genes: ENSFTIG00000008294.1 (A0A8C4UGX3)
  L-saccharopine + NAD(+) + H2O = (S)-2-amino-6-oxohexanoate + L-glutamate + NADH + H(+) [RHEA:24520]
  L-saccharopine + NADP(+) + H2O = L-lysine + 2-oxoglutarate + NADPH + H(+) [RHEA:19373]

Not placed at a step:
Other members. Genes: ENSFTIG00000008294.1 (A0A8C4UJ94), ENSFTIG00000013231.1 (A0A8C4V2X2)
